DNA replication - Mycolicibacterium helvum
KEGG pathway mhev03030
Organism: Mycolicibacterium helvum (Prokaryotes > Bacteria > Actinomycetota > Mycolicibacterium)
Projected from a reference pathway through KEGG orthologs, so not all of it need apply to this organism.
Class: Genetic Information Processing > Replication and repair

Genes
  dnaQ (MHEL_25840): DNA polymerase III subunit epsilon [K02342; EC 2.7.7.7]
  MHEL_58770: hypothetical protein [K02342; EC 2.7.7.7]
  dnaE1 (MHEL_56840): DNA-directed DNA polymerase [K02337; EC 2.7.7.7]
  MHEL_25720: hypothetical protein [K02343; EC 2.7.7.7]
  MHEL_26860: DNA polymerase III subunit delta' [K02341; EC 2.7.7.7]
  MHEL_01710: hypothetical protein [K02340; EC 2.7.7.7]
  dnaN (MHEL_22040): DNA polymerase III subunit beta [K02338; EC 2.7.7.7]
  MHEL_22540: replicative DNA helicase [K02314; EC 5.6.2.3]
  dnaG (MHEL_00850): DNA primase [K02316; EC 2.7.7.101]
  MHEL_03170: single-stranded DNA-binding protein [K03111]
  ssb (MHEL_22510): single-stranded DNA-binding protein [K03111]
  rnhA (MHEL_31760): ribonuclease H [K03469; EC 3.1.26.4]
  MHEL_59520: bifunctional RNase H/acid phosphatase [K22316; EC 3.1.26.4, 3.1.3.73]
  rnhB (MHEL_43280): ribonuclease HII [K03470; EC 3.1.26.4]
  polA (MHEL_55790): DNA polymerase I [K02335; EC 2.7.7.7]
  ligA (MHEL_42080): DNA ligase [K01972; EC 6.5.1.2]
